Organism: Mus musculus
Source: Rat Genome Database disease ontology annotations
Evidence codes: ISO sequence orthology

Genes annotated directly (1):
- Tdo2 (tryptophan 2,3-dioxygenase): ISO from ClinVar; ISO from OMIM

Disease: familial hypertryptophanemia
An amino acid metabolic disorder characterized by elevated urine and plasma tryptophan levels that has material basis in homozygous or compound heterozygous mutation in the TDO2 gene on chromosome 4q32.1.
Identifier: DOID:0111703
Synonyms: Hypertryptophanemia; HYPTRP
Parent terms: is a autosomal recessive disease; is a amino acid metabolic disorder
